# Multi-process regulation > G-protein-dependent signalling > heterotrimeric G-protein complex > non-canonical component alpha (XLG)

Organism: Salvia bowleyana
Source: MapMan bin assignment (PLAZA 5.0)

Genes assigned to this bin (7):
- SalBow1G1902
- SalBow1G1157
- SalBow6G6046
- SalBow1G2011
- SalBow1G1515
- SalBow3G1343
- SalBow8G2766

Identifier: 27.9.2.2
Parent bin: Multi-process regulation > G-protein-dependent signalling > heterotrimeric G-protein complex
